A KEGG organism pathway
Organism: Frondihabitans sucicola (Prokaryotes > Bacteria > Actinomycetota > Frondihabitans)
Genes are placed on KEGG's reference pathway by orthology. The organism may not use every step.

## Reactions
  epsilon-Caprolactone => 6-Hydroxyhexanoic acid. epsilon-Caprolactone + H2O <=> 6-Hydroxyhexanoic acid (R03751, EC 3.1.1.17). Catalysed by gluconolactonase: GCM10025867_07470.
  Adipate semialdehyde => Adipate. Adipate semialdehyde + NADP+ + H2O <=> Adipate + NADPH + H+ (R05099, EC 1.2.1.4). Catalysed by NADP-dependent aldehyde dehydrogenase: GCM10025867_00480, GCM10025867_45210.

This pathway is Caprolactam degradation - Frondihabitans sucicola.
KEGG pathway fsb00930
Class: Metabolism > Xenobiotics biodegradation and metabolism
